AMP biosynthesis via de novo pathway in Cucurbita maxima

Class: Purine metabolism. Proteins placed by automatic annotation (unreviewed entries).

Sub-pathway: AMP from IMP
Step 1 of 2: adenylosuccinate synthase (EC 6.3.4.4). Genes: LOC111465996 (A0A6J1HMK5), LOC111467197 (A0A6J1HXQ5)
  IMP + L-aspartate + GTP = N(6)-(1,2-dicarboxyethyl)-AMP + GDP + phosphate + 2 H(+) [RHEA:15753]
Step 2 of 2: adenylosuccinate lyase (EC 4.3.2.2). Genes: LOC111478258 (A0A6J1IM44), LOC111490986 (A0A6J1K7Z8)
  N(6)-(1,2-dicarboxyethyl)-AMP = fumarate + AMP [RHEA:16853]
  (2S)-2-[5-amino-1-(5-phospho-beta-D-ribosyl)imidazole-4-carboxamido]succinate = 5-amino-1-(5-phospho-beta-D-ribosyl)imidazole-4-carboxamide + fumarate [RHEA:23920]
